A KEGG organism pathway
Organism: Brachyspira murdochii (Prokaryotes > Bacteria > Spirochaetota > Brachyspira)
Derived from the reference map by orthology, which does not show that the pathway is active here.

Genes:
  Bmur_1856: preprotein translocase, SecY subunit [K03076]
  Bmur_1952: preprotein translocase, SecE subunit [K03073]
  Bmur_0494: preprotein translocase, SecG subunit [K03075]
  Bmur_1571: protein-export membrane protein SecD [K03072]
  Bmur_1570: protein-export membrane protein SecF [K03074]
  Bmur_1572: preprotein translocase, YajC subunit [K03210]
  Bmur_1109: membrane protein insertase, YidC/Oxa1 family [K03217]
  Bmur_0858: preprotein translocase, SecA subunit [K03070; EC 7.4.2.8]
  Bmur_1091: GTP-binding signal recognition particle SRP54 G-domain protein [K03106; EC 3.6.5.4]
  ffs (Bmur_R0037): SRP RNA; RNA component of signal recognition particle [K01983]
  Bmur_2618: signal recognition particle-docking protein FtsY [K03110]
  Bmur_0425: signal peptidase I [K03100; EC 3.4.21.89]
  Bmur_2140: signal peptidase I [K03100; EC 3.4.21.89]
  Bmur_0782: signal peptidase I [K03100; EC 3.4.21.89]
  Bmur_1197: lipoprotein signal peptidase [K03101; EC 3.4.23.36]

Name of this pathway: Protein export - Brachyspira murdochii
KEGG pathway brm03060
Class: Genetic Information Processing > Folding, sorting and degradation

The protein export is the active transport of proteins from the cytoplasm to the exterior of the cell, or to the periplasmic compartment in Gram-negative bacteria. The sec dependent pathway is the general protein export system that transports newly synthesized proteins into or across the cell membrane. The translocation channel is formed from a conserved trimeric membrane protein complex, called the Sec61/SecY complex. The twin-arginine translocation (Tat) pathway is another protein transport system that transports folded proteins in bacteria, archaea, and chloroplasts. Many Tat systems comprise three functionally different membrane proteins, TatA, TatB, and TatC, but TatA and TatE seem to have overlapping functions, with TatA having by far the more important role.
